Chorismate biosynthesis in Gossypium tomentosum

Class: Metabolic intermediate biosynthesis. Proteins placed by automatic annotation (unreviewed entries).

Sub-pathway: chorismate from D-erythrose 4-phosphate and phosphoenolpyruvate
Step 1 of 7: 3-deoxy-7-phosphoheptulonate synthase (EC 2.5.1.54). Genes: ES332_D13G062100v1 (A0A5D2HTL4), ES332_D09G227600v1 (A0A5D2JKC3), ES332_D05G247300v1 (A0A5D2KZ12), ES332_A13G079600v1 (A0A5D2MHM1), ES332_A09G226800v1 (A0A5D2P8M7), ES332_A05G242900v1 (A0A5D2QJ48)
  D-erythrose 4-phosphate + phosphoenolpyruvate + H2O = 7-phospho-2-dehydro-3-deoxy-D-arabino-heptonate + phosphate [RHEA:14717]
Step 5 of 7: shikimate kinase (EC 2.7.1.71). Genes: ES332_D12G300100v1 (A0A5D2IF50), ES332_D11G260200v1 (A0A5D2ITC2), ES332_A12G290400v1 (A0A5D2N655), ES332_A11G224100v1 (A0A5D2NDL1)
  shikimate + ATP = 3-phosphoshikimate + ADP + H(+) [RHEA:13121]
Step 6 of 7: 3-phosphoshikimate 1-carboxyvinyltransferase (EC 2.5.1.19). Genes: ES332_D12G123500v1 (A0A5D2I9Q4), ES332_D07G173100v1 (A0A5D2K8E4), ES332_A12G118500v1 (A0A5D2MVQ5), ES332_A07G170000v1 (A0A5D2PTD5)
  3-phosphoshikimate + phosphoenolpyruvate = 5-O-(1-carboxyvinyl)-3-phosphoshikimate + phosphate [RHEA:21256]
Step 7 of 7: chorismate synthase (EC 4.2.3.5). Genes: ES332_D10G261700v1 (A0A5D2J9G9), ES332_D10G261600v1 (A0A5D2JB39), ES332_D05G331800v1 (A0A5D2L2C1), ES332_A10G247300v1 (A0A5D2NUE7), ES332_A10G247200v1 (A0A5D2NUF7), ES332_A05G327200v1 (A0A5D2QNA7)
  5-O-(1-carboxyvinyl)-3-phosphoshikimate = chorismate + phosphate [RHEA:21020]

Not placed at a step:
Other members. Genes: ES332_D11G133700v1 (A0A5D2ILP3), ES332_D09G077900v1 (A0A5D2JE75), ES332_D08G269900v1 (A0A5D2JZM4), ES332_A11G134600v1 (A0A5D2N9I7), ES332_A09G077000v1 (A0A5D2NZJ6), ES332_A08G254500v1 (A0A5D2PKE5)
